EMBL GEMs Mycoplasma penetrans HF 2, a genome-scale metabolic model of Mycoplasma penetrans HF 2: subsystems with one or two reactions
The model file names no subsystems; reactions are grouped by the subsystem or pathway that their identifiers have in BiGG, VMH, KEGG or MetaCyc, so a group may be only a fragment of its pathway.

1. Acetolactate decarboxylase, EC 4.1.1.5
   (S)-2-Acetolactate + H+ => CO2 + R Acetoin  (cytosol)
   Genes: WP_011077446.1
Subsystem: Carbohydrate Metabolism

1. Acetolactate synthase, EC 2.2.1.6
   H+ + 2 Pyruvate => (S)-2-Acetolactate + CO2  (cytosol)
2. Valine transaminase, EC 2.6.1.6
   2-Oxoglutarate + L-Valine <=> 3-Methyl-2-oxobutanoate + L-Glutamate  (cytosol)
Subsystem: Valine, leucine, and isoleucine metabolism

1. Adenylate kinase (d form)
   DAMP + DATP <=> 2 DADP  (cytosol)
   Genes: WP_011077811.1
2. Adenylate kinase
   CTP + DCMP <=> CDP + DCDP  (cytosol)
Subsystem: Nucleotides

1. Phosphoribosylaminoimidazole carboxylase, EC 4.1.1.21
   5-amino-1-(5-phospho-D-ribosyl)imidazole + CO2 <=> 5-amino-1-(5-phospho-D-ribosyl)imidazole-4-carboxylate + H+  (cytosol)
Subsystem: IMP Biosynthesis

1. Aldehyde dehydrogenase (indole-3-acetaldehyde, NAD), EC 1.2.1.3
   H2O + NAD+ + Indole 3 acetaldehyde => 2 H+ + NADH + Indole 3 acetate  (cytosol)
   Genes: WP_011077237.1
2. Tryptophan transaminase, EC 2.6.1.27
   2-Oxoglutarate + L-Tryptophan <=> L-Glutamate + Indolepyruvate  (cytosol)
   Genes: WP_011077698.1
Subsystem: Tryptophan metabolism

1. Allantoate amidinohydrolase  reversible, EC 3.5.3.4
   Allantoate + H2O <=> (-)-Ureidoglycolate + Urea  (cytosol)
2. Phosphoribosylpyrophosphate synthetase, EC 2.7.6.1
   ATP + Alpha-D-Ribose 5-phosphate <=> AMP + H+ + 5-Phospho-alpha-D-ribose 1-diphosphate  (cytosol)
   Genes: WP_011077761.1
Subsystem: Histidine metabolism

1. Allantoin transport in via proton symport
   Allantoin [extracellular space] + H+ [extracellular space] <=> Allantoin [cytosol] + H+ [cytosol]
Subsystem: Purine metabolism

1. Methylglyoxal synthase, EC 4.2.3.3
   Dihydroxyacetone phosphate => Methylglyoxal + Phosphate  (cytosol)
   Genes: none (spontaneous)
2. Aldose reductase (methylglyoxal), EC 1.1.1.-
   H+ + Methylglyoxal + NADPH => Acetol + NADP+  (cytosol)
   Genes: WP_011077305.1 or WP_011077619.1
Subsystem: Methylglyoxal Metabolism

1. Alanyl aminopeptidase (cys-gly), EC 3.4.13.18
   Cys-Gly + H2O => L-Cysteine + Glycine  (cytosol)
   Genes: WP_011077715.1
2. Sulfate adenyltransferase, EC 2.7.7.4
   ATP + GTP + H2O + Sulfate => Adenosine 5'-phosphosulfate + GDP + Phosphate + Diphosphate  (cytosol)
   Genes: WP_011076858.1
Subsystem: Cysteine Metabolism

1. Adenosine 5'-phosphosulfate reductase;, EC 1.8.4.10
   Adenosine 5'-phosphosulfate + Reduced thioredoxin => AMP + 2 H+ + Sulfite + Oxidized thioredoxin  (cytosol)
Subsystem: Sulfur metabolism

1. Arginine/ornithine antiporter
   Ornithine [cytosol] + L-Arginine [extracellular space] <=> L-Arginine [cytosol] + Ornithine [extracellular space]
Subsystem: ARG transport

1. Asparagine synthetase, EC 6.3.1.1
   L-Aspartate + ATP + Ammonium => AMP + L-Asparagine + H+ + Diphosphate  (cytosol)
   Genes: WP_011076975.1
2. Aspartate transaminase, EC 2.6.1.1
   2-Oxoglutarate + L-Aspartate <=> L-Glutamate + Oxaloacetate  (cytosol)
Subsystem: Alanine and Aspartate Metabolism

1. L-allo-threonine dehydrogenase, EC 1.1.1.381
   L-Allo-threonine + NADP+ <=> L-2-Amino-3-oxobutanoate + H+ + NADPH  (cytosol)
Subsystem: Threonine and Lysine Metabolism

1. Benzoate CoA ligase, EC 6.2.1.25
   ATP + CoA + 4 H+ + Benzoate => AMP + Diphosphate + Benzoyl-CoA  (cytosol)
2. Benzoylsuccinyl-CoA thiolase
   CoA + 4 H+ + O-Succinylbenzoyl-CoA <=> Succinyl-CoA + Benzoyl-CoA  (cytosol)
Subsystem: Aromatic Compound degradation

1. Beta-glucoside kinase
   ATP + H2O + Cellobiose => ADP + D-Glucose 6-phosphate + D-Glucose + H+  (cytosol)
   Genes: WP_011077785.1
2. Beta-fructofuranosidase
   H2O + Alpha,alpha'-Trehalose 6-phosphate => D-Fructose + D-Glucose 6-phosphate  (cytosol)
Subsystem: Starch and sucrose metabolism

1. Celluase
   2 H2O + Cellulose (n=6 repeating units) => 3 Cellobiose  (cytosol)
Subsystem: Cellulose Metabolism

1. Choline sulfate ABC transporter
   ATP [cytosol] + H2O [cytosol] + Choline sulfate [periplasm] => ADP [cytosol] + H+ [cytosol] + Phosphate [cytosol] + Choline sulfate [cytosol]
Subsystem: Transport, ABC system

1. CHOLINE-SULFATASE-RXN, EC 3.1.6.6
   H2O + Choline sulfate => Choline + H+ + Sulfate  (cytosol)
Subsystem: Alternate Carbon and Nitrogen source, Amines and Polyamines Metabolism

1. L-cysteine, EC 4.2.1.22
   Hydrogen sulfide + L-Serine => L-Cysteine + H2O  (cytosol)
2. Glycine-cleavage complex, EC 1.4.4.2
   Glycine + H+ + Lipoylprotein => CO2 + S Aminomethyldihydrolipoylprotein  (cytosol)
Subsystem: Glycine, serine and threonine metabolism

1. DCMP deaminase, EC 3.5.4.12
   DCMP + H+ + H2O <=> DUMP + Ammonium  (cytosol)
2. Pyrimidine-nucleoside phosphorylase (cytosine), EC 2.4.2.2
   Cytosine + Alpha-D-Ribose 1-phosphate => Cytidine + Phosphate  (cytosol)
   Genes: WP_011076933.1
Subsystem: Pyrimidine metabolism

1. Dihydroneopterin aldolase
   Dihydroneopterin => Glycolaldehyde + 2 Amino 4 hydroxy 6 hydroxymethyl 7 8 dihydropteridine  (cytosol)
2. Dihydropteroate synthase
   4-Aminobenzoate + 2 Amino 4 hydroxy 6 hydroxymethyl 7 8 dihydropteridine => Dihydropteroate + H2O  (cytosol)
Subsystem: Folate biosynthesis

1. D Fructose 1 phosphate D glyceraldehyde 3 phosphate lyase, EC 4.1.2.13
   D-Fructose 1-phosphate <=> Dihydroxyacetone phosphate + D-Glyceraldehyde  (cytosol)
   Genes: WP_011077847.1
Subsystem: Fructose and mannose metabolism

1. FMN dependent monooxygenase  butanesulfonate
   O2 + Butanesulfonate + Flavin mononucleotide reduced => Butanal + FMN + H+ + H2O + Sulfite  (cytosol)
Subsystem: Phosphate and sulfur

1. Flavodoxin : nadp reductase
   2 Flavodoxin reduced + H+ + NADH + 2 NADP+ <=> 2 Flavodoxin semi oxidized + NAD+ + 2 NADPH  (cytosol)
Subsystem: Energy Metabolism

1. FMN reductase  NADPH dependent
   FMN + H+ + NADPH => NADP+ + Flavin mononucleotide reduced  (cytosol)
   Genes: WP_011077463.1
Subsystem: Membrane bioenergetics

1. D-galactarte transport via proton symport, reversible
   D-Galactarate [extracellular space] + H+ [extracellular space] <=> D-Galactarate [cytosol] + H+ [cytosol]
   Genes: WP_011077398.1
2. D-glucarate transport via proton symport, reversible
   D-Glucarate [extracellular space] + H+ [extracellular space] <=> D-Glucarate [cytosol] + H+ [cytosol]
   Genes: WP_011077398.1
Subsystem: Putative Transporters

1. Glycine cleavage complex, EC 2.1.2.10
   5,6,7,8-Tetrahydrofolate + S Aminomethyldihydrolipoylprotein => 5,10-Methylenetetrahydrofolate + Ammonium + Dihydrolipolprotein  (cytosol)
Subsystem: One carbon pool by folate

1. Glycine hydroxymethyltransferase, reversible, EC 2.1.2.1
   L-Serine + 5,6,7,8-Tetrahydrofolate <=> Glycine + H2O + 5,10-Methylenetetrahydrofolate  (cytosol)
   Genes: WP_044891230.1
2. Glycine C-acetyltransferase, EC 2.3.1.37
   Acetyl-CoA + Glycine <=> L-2-Amino-3-oxobutanoate + CoA  (cytosol)
Subsystem: Glycine and Serine Metabolism

1. Glycerate kinase, EC 2.7.1.31
   ATP + (R)-Glycerate => 3-Phospho-D-glycerate + ADP + H+  (cytosol)
Subsystem: Glyoxylate Metabolism

1. Glutathione peridoxase, EC 1.11.1.9
   2 Reduced glutathione + Hydrogen peroxide => Oxidized glutathione + 2 H2O  (cytosol)
   Genes: WP_044891259.1
2. Glutathione hydralase (periplasmic), EC 3.4.19, 3.4.19.13
   Reduced glutathione + H2O => Cys-Gly + L-Glutamate  (cytosol)
Subsystem: Glutathione metabolism

1. Isobutyryl-CoA mutase, EC 5.4.99.13
   Butanoyl-CoA <=> Isobutyryl-CoA  (cytosol)
Subsystem: Central Metabolism

1. Indole 3 pyruvate decarboxylase, EC 4.1.1.74
   H+ + Indolepyruvate <=> CO2 + Indole 3 acetaldehyde  (cytosol)
   Genes: WP_011077511.1
2. Indolepyruvate ferredoxin oxidoreductase
   CoA + Indolepyruvate + Ferredoxin (oxidized form 4:2) <=> CO2 + H+ + Ferredoxin (reduced form 4:2) + S-2-(indol-3-yl)acetyl-CoA  (cytosol)
Subsystem: Tyrosine, Tryptophan, and Phenylalanine Metabolism

1. Nicotinate-mononucleotide adenylyltransferase, EC 6.3.5.1
   ATP + Deamino-NAD+ + L-Glutamine + H2O => AMP + L-Glutamate + H+ + NAD+ + Diphosphate  (cytosol)
   Genes: WP_011077021.1
Subsystem: NAD Metabolism

1. NAPRTase, EC 2.4.2.11
   H+ + Nicotinate + 5-Phospho-alpha-D-ribose 1-diphosphate => Nicotinate D-ribonucleotide + Diphosphate  (cytosol)
   Genes: WP_011077758.1
Subsystem: Nicotinate and nicotinamide metabolism

1. Nucleoside-triphosphatase (ATP), EC 3.6.4.9
   ATP + H2O => ADP + H+ + Phosphate  (cytosol)
   Genes: WP_011077725.1 or WP_011077838.1 or WP_044891317.1
2. ATP maintenance requirement, EC 3.6.1.15, 3.6.1.3, 3.6.1.5
   ATP + H2O => ADP + H+ + Phosphate  (cytosol)
   Genes: none (spontaneous)
Subsystem: Biomass and maintenance functions

1. NTRARz
   Nitrate + Reduced thioredoxin => H2O + Nitrite + Oxidized thioredoxin  (cytosol)
   Genes: WP_011076840.1
Subsystem: Nitrite metabolism

1. Pyruvate dehydrogenase (lipoamide), EC 1.2.4.1
   H+ + Pyruvate + Lipoamide => CO2 + S-Acetyldihydrolipoamide  (cytosol)
2. Pyruvate dehydrogenase (dihydrolipoamide) reversible, EC 2.3.1.12
   CoA + S-Acetyldihydrolipoamide <=> Acetyl-CoA + Dihydrolipoamide  (cytosol)
Subsystem: Gluconeogenesis

1. Pyruvate dehydrogenase (dihydrolipoamide dehydrogenase) reversible, EC 1.8.1.4
   NAD+ + Dihydrolipoamide => H+ + NADH + Lipoamide  (cytosol)
   Genes: WP_011077335.1
Subsystem: TCA cycle

1. Raffinose hydrolyzing enzyme, EC 3.2.1.26
   H2O + Raffinose => D-Fructose + Melibiose  (cytosol)
   Genes: WP_011077784.1
Subsystem: Raffinose Metabolism

1. Sucrose phosphate synthase, EC 2.4.1.14
   D-Fructose 6-phosphate + UDPglucose => H+ + Sucrose 6-phosphate + UDP  (cytosol)
2. Sucrose-phosphate phosphatase, EC 3.1.3.24
   H2O + Sucrose 6-phosphate => Phosphate + Sucrose  (cytosol)
Subsystem: Glycogen and sucrose metabolism

1. L-allo-Threonine Aldolase, EC 4.1.2.5
   L-Allo-threonine => Acetaldehyde + Glycine  (cytosol)
   Genes: WP_044891230.1
2. Threonine aldolase, EC 4.1.2.5
   L-Threonine => Acetaldehyde + Glycine  (cytosol)
   Genes: WP_044891230.1
Subsystem: Glycine, serine, alanine, and threonine metabolism